L-valine degradation in Cereibacter azotoformans

Class: Amino-acid degradation. Proteins placed by automatic annotation (unreviewed entries).

Member: 3-hydroxyisobutyrate dehydrogenase (EC 1.1.1.31). Genes: C8J28_12119 (A0A2T5JTL8)
  3-hydroxy-2-methylpropanoate + NAD(+) = 2-methyl-3-oxopropanoate + NADH + H(+) [RHEA:17681]
